MapMan bin: RNA processing > RNA modification > tRNA methylation > TRM11-TRM112 tRNA guanosine-methyltransferase complex > component TRM11
Species: Lotus japonicus
Database: MapMan bin assignment (PLAZA 5.0)
Identifier: 16.5.7.5.1
Parent bin: RNA processing > RNA modification > tRNA methylation > TRM11-TRM112 tRNA guanosine-methyltransferase complex

Genes assigned to this bin (1):
- Lj4g0019477
